Response to Aluminum stress

Organism: Synechocystis sp. PCC 6803
Source: Plant Reactome R-SPC-9639136; GO: response to aluminum ion (GO:0010044)

Inferred computationally, by protein orthology, from the curated rice pathway; names of forms and residue numbers follow that pathway's proteins.

Parent pathway: Response to heavy metals

Steps (the source gives no order):

(1) Efflux of UDP-Glucose
UDP-Glc [cytosol] → UDP-Glc [extracellular region]
Catalysed by: STAR1:STAR2 [plasma membrane], UDP-glucose transmembrane transporter activity
Where:
  UDP-Glc = UDP-alpha-D-glucose(2-)
  STAR1:STAR2 = complex of Homologues of STAR1, slr1647
  Homologues of STAR1 = any of nrtD, ggtA, malK, pstB1, cmpD, pstB3, sll0240, pstB2, cysA, sll1878

(2) Efflux of citrate
CIT [cytosol] → CIT [extracellular region]
Catalysed by: slr1543 [plasma membrane], citrate transmembrane transporter activity
Where:
  CIT = citrate(3-)

Genes (12): cmpD, cysA, ggtA, malK, nrtD, pstB1, pstB2, pstB3, sll0240, sll1878, slr1543, slr1647